GMP biosynthesis in Polaribacter aquimarinus

Class: Purine metabolism. Proteins placed by automatic annotation (unreviewed entries).

Sub-pathway: GMP from XMP (L-Gln route)
Step 1 of 1: GMP synthase (glutamine-hydrolyzing) (EC 6.3.5.2). Genes: guaA (DIS07_09530, A0A2U2JAU3)
  XMP + L-glutamine + ATP + H2O = GMP + L-glutamate + AMP + diphosphate + 2 H(+) [RHEA:11680]
